Galactose metabolism in Pyrobaculum calidifontis JCM 11548

Class: Carbohydrate metabolism. Proteins placed by automatic annotation (unreviewed entries).

Other members. Genes: Pcal_0777 (A3MU86)
